Selenocysteinyl-tRNA(Sec) biosynthesis in Micromonospora robiginosa

Class: Aminoacyl-tRNA biosynthesis. Proteins placed by automatic annotation (unreviewed entries).

Sub-pathway: selenocysteinyl-tRNA(Sec) from L-seryl-tRNA(Sec) (bacterial route)
Step 1 of 1: L-seryl-tRNA(Sec) selenium transferase (EC 2.9.1.1). Genes: selA (H1D33_21795, A0A7L6B2U0)
  L-seryl-tRNA(Sec) + selenophosphate + H(+) = L-selenocysteinyl-tRNA(Sec) + phosphate [RHEA:22728]
